Biotin biosynthesis in Peribacillus loiseleuriae

Class: Cofactor biosynthesis. Proteins placed by automatic annotation (unreviewed entries).

Sub-pathway: 7,8-diaminononanoate from 8-amino-7-oxononanoate (SAM route)
Step 1 of 1: adenosylmethionine--8-amino-7-oxononanoate transaminase (EC 2.6.1.62). Genes: bioA (AC625_19055, A0A0K9GYQ1)
  (8S)-8-amino-7-oxononanoate + S-adenosyl-L-methionine = S-adenosyl-4-methylsulfanyl-2-oxobutanoate + (7R,8S)-7,8-diammoniononanoate [RHEA:16861]

Sub-pathway: biotin from 7,8-diaminononanoate
Step 1 of 2: dethiobiotin synthase (EC 6.3.3.3). Genes: bioD (AC625_19050, A0A0K9GXN8)
  (7R,8S)-7,8-diammoniononanoate + CO2 + ATP = (4R,5S)-dethiobiotin + ADP + phosphate + 3 H(+) [RHEA:15805]
  (7R,8S)-8-amino-7-(carboxyamino)nonanoate + ATP = (4R,5S)-dethiobiotin + ADP + phosphate + H(+) [RHEA:63684]
Step 2 of 2: biotin synthase (EC 2.8.1.6). Genes: bioB (AC625_19040, A0A0K9H0I6)
  (4R,5S)-dethiobiotin + (sulfur carrier)-SH + 2 reduced [2Fe-2S]-[ferredoxin] + 2 S-adenosyl-L-methionine = (sulfur carrier)-H + biotin + 2 5'-deoxyadenosine + 2 L-methionine + 2 oxidized [2Fe-2S]-[ferredoxin] [RHEA:22060]

Not placed at a step:
Member: 8-amino-7-oxononanoate synthase (EC 2.3.1.47). Genes: AC625_08175 (A0A0K9GSB7)
  6-carboxyhexanoyl-[ACP] + L-alanine + H(+) = (8S)-8-amino-7-oxononanoate + holo-[ACP] + CO2 [RHEA:42288]
